# Phytohormone action > abscisic acid > conjugation and degradation

Organism: Ananas comosus
Source: MapMan bin assignment (PLAZA 5.0)

Phytohormone action > abscisic acid > conjugation and degradation > abscisic acid hydroxylase (3):
Aco001319, Aco017232, Aco030274

Identifier: 11.1.3
Parent bin: Phytohormone action > abscisic acid
Child terms with annotated genes: Phytohormone action > abscisic acid > conjugation and degradation > abscisic acid hydroxylase (3)
